Pathway: MAPK signaling pathway - Kryptolebias marmoratus (mangrove rivulus)
KEGG pathway kmr04010
Organism: Kryptolebias marmoratus (mangrove rivulus) (Eukaryotes > Animals > Fishes > other Teleostei)
Derived from the reference map by orthology, which does not show that the pathway is active here.
Class: Environmental Information Processing > Signal transduction

The mitogen-activated protein kinase (MAPK) cascade is a highly conserved module that is involved in various cellular functions, including cell proliferation, differentiation and migration. Mammals express at least four distinctly regulated groups of MAPKs, extracellular signal-related kinases (ERK)-1/2, Jun amino-terminal kinases (JNK1/2/3), p38 proteins (p38alpha/beta/gamma/delta) and ERK5, that are activated by specific MAPKKs: MEK1/2 for ERK1/2, MKK3/6 for the p38, MKK4/7 (JNKK1/2) for the JNKs, and MEK5 for ERK5. Each MAPKK, however, can be activated by more than one MAPKKK, increasing the complexity and diversity of MAPK signalling. Presumably each MAPKKK confers responsiveness to distinct stimuli. For example, activation of ERK1/2 by growth factors depends on the MAPKKK c-Raf, but other MAPKKKs may activate ERK1/2 in response to pro-inflammatory stimuli.

Interactions and regulation (reference wiring, genes placed by orthology)
- Key: -> activation, -| inhibition, => induced expression, =| repressed expression, --- binding, -+- dissociation, ..> indirect effect, -/- lost interaction, ... state change.
- 3',5'-Cyclic AMP -> rapgef2b; prkacba group (prkacba, prkacbb, prkacaa, prkacab)
- rapgef2b -> kras group (kras, rras2, rras, mrasa, 108239982 [HRAS], zgc:55558)
- kras group -> braf; raf1a; araf
- araf -> map2k1; map2k2a (phosphorylation)
- map2k2a phosphorylates mapk3/mapk1
- mapk3/mapk1 --- lamtor3
- mapk3/mapk1 phosphorylates maptb/mapta, stmn1b/108249018 [STMN1], pla2g4ab/108245365 [PLA2G4], mknk1/mknk2b, rps6ka1 group (rps6ka1, rps6kal, rps6ka3b, 108250473 [RPS6KA]), elk1, elk4 and the complex of myca/mych/108251479 [MYC] + max/108232653 [MAX]
- lamtor3 --- map2k1; map2k2a
- map2k1 phosphorylates mapk3/mapk1
- rps6ka1 group phosphorylates atf4a/atf4b
- mknk1/mknk2b phosphorylates atf4a/atf4b
- raf1a phosphorylates map2k1 and map2k2a
- braf phosphorylates map2k1 and map2k2a
- prkacba group phosphorylates 108232056 [RAP1A]
- 108232056 [RAP1A] -> braf
- Diacylglycerol -> prkcab group (prkcab, prkcaa, prkcbb, prkcg, 108230652 [PRKCB]); prkacba group
- prkcab group phosphorylates kras group and raf1a
- cacna1aa group (cacna1aa, cacna1ab, cacna1ba, cacna1bb, cacna1c, cacna1db, cacna1da, cacna1ea, cacna1eb, cacna1g, cacna1ha, cacna1ia, cacna2d1a, cacna2d2a, cacna2d3a, cacna2d4a, cacnb1, cacnb2a, cacnb4a, cacng1b, cacng1a, cacng2a, cacng3b, cacng3a, cacng5b, cacng6b, cacng7b, cacng7a, cacng8b, 108228711 [CACNA1F], 108232078 [CACNA1F], 108231691 [CACNA1I], 108248000 [CACNA1I], 108244587 [CACNA1S], 108230132 [CACNA2D1], 108247395 [CACNA2D2], 108247370 [CACNA2D3], 108248114 [CACNA2D4], 108232107 [CACNB3], 108244163 [CACNB4], 108230331 [CACNG2], 108239183 [CACNG4], 108247208 [CACNG4], 108247201 [CACNG5], 108242692 [CACNG6], 108242680 [CACNG8]) is linked to rasgrf1 group (rasgrf1, rasgrf2b, rasgrf2a, 108237392 [RASGRF1]) and rasgrp4 group (rasgrp4, rasgrp3, 108237197 [RASGRP1], 108239371 [RASGRP2]) via Calcium cation
- rasgrp4 group -> kras group
- rasgrf1 group -> kras group
- egf group (egf, tgfa, fgf1a, fgf2, fgf22, fgf10a, fgf10b, fgf8b, fgf24, fgf6a, fgf4, fgf3, fgf20b, fgf9, fgf8a, fgf16, fgf20a, fgf18a, fgf5, fgf17, fgf7, fgf19, fgf21, fgf23, ngfb, ngfa, bdnf, ntf3, insb, ins, igf1, igf2b, pdgfab, pdgfba, pdgfc, pdgfd, kitlga, vegfba, vegfab, pgfb, vegfd, vegfc, hgfb, hgfa, angpt4, angpt2a, angpt2b, efna5b, efna3a, efna1a, efna1b, efna3b, gdnfa, nrtn, 108233675 [EREG], 108233667 [AREG], 108238930 [FGF1], 108233283 [FGF], 108240034 [FGF], 108237499 [FGF23], 108238926 [INS], 108228312 [IGF1], 108237947 [PDGFA], 108235061 [KITLG], 108231808 [VEGFA], 108245003 [VEGFC_D], 108239078 [EFNA], si:dkey-246i14.3, 108245748 [EFNA], 108248660 [EFNA], 108234523 [GDNF], 108244491 [ARTN], 119616868 [PSPN]) -> egfra group (egfra, erbb2, erbb3b, erbb3a, fgfr1b, fgfr1a, fgfr2, fgfr3, fgfr4, ngfra, nradd, ngfrb, ntrk1, ntrk2b, ntrk2a, insrb, insra, igf1ra, igf1rb, pdgfra, pdgfrb, csf1ra, kitb, kita, flt3, flt1, kdrl, flt4, kdr, met, epha2a, epha2b, ret, 108250946 [EGFR], 108240414 [ERBB4], 108242203 [ERBB4], si:ch211-167j9.5, 108228837 [PDGFRB], 108228290 [CSF1R])
- gna12a group (gna12a, gng14, gng12a, si:ch211-286b5.5) -> rasa2
- rasa2 -| kras group
- sos2/108250452 [SOS] --- grb2b
- sos2/108250452 [SOS] -> kras group
- grb2b --- egfra group
- nf1a -| kras group
- rasa1a -| kras group
- ptprr group (ptprr, ptpn5, dusp3a, 108245777 [PTPN7], 108247083 [DUSP3]) -| mapk3/mapk1 (dephosphorylation)
- dusp1 group (dusp1, dusp16, dusp7, dusp4, dusp2, dusp8a, dusp5, dusp6, dusp10, 108232085 [DUSP2S], si:ch211-195b15.8) -| mapk3/mapk1 (dephosphorylation)
- hspa1b group (hspa1b, hsc70, hspa8b, hspa8, 108228473 [HSPA1_6_8], 108251650 [HSPA1_6_8], 108251765 [HSPA1_6_8]) -| mapk10/mapk8a/mapk9
- mapk10/mapk8a/mapk9 --- mapk8ip3; crkl/crk/108248149 [CRK]
- mapk10/mapk8a/mapk9 phosphorylates jun group (jun, fosaa, fosab, 108238338 [JUN], si:ch211-153j24.3), jund/108244831 [JUND], elk1 and tp53
- mapk10/mapk8a/mapk9 -| 108229266 [NFATC1]/108234144 [NFATC1]; nfatc3a/108248250 [NFATC3] (phosphorylation)
- ppp3ca group (ppp3ca, ppp3cb, ppp3ccb, ppp3cca, ppp3r1a, 108234843 [PPP3C]) dephosphorylates 108229266 [NFATC1]/108234144 [NFATC1] and nfatc3a/108248250 [NFATC3]
- the complex of srfb/108251136 [SRF] + elk4 + elk1 => fosaa/fosab/si:ch211-153j24.3
- srfb/108251136 [SRF] --- elk1; elk4
- rac2 group (rac2, rac3b, 108239271 [RAC1], 108235453 [CDC42], 108235454 [CDC42], 108242678 [CDC42]) -> pak1/pak2b/108228441 [PAK2]
- pak1/pak2b/108228441 [PAK2] phosphorylates map3k2/map3k22/map3k3
- map3k9/map3k10/map3k21 phosphorylates map2k7
- map2k7 --- mapk8ip3
- map2k7 phosphorylates mapk10/mapk8a/mapk9
- map3k8 phosphorylates map3k14a, ikbkb group (ikbkb, ikbkg, 108234021 [IKBKA], 108250658 [IKBKA]), map2k1 and map2k2a
- ikbkb group ..> nfkb1 group (nfkb1, nfkb2, rela, relb)
- map3k14a ..> nfkb1 group
- map3k14a phosphorylates ikbkb group
- ppm1aa/ppm1na/ppm1nb -| 108241241 [MAP2K6]/108245617 [MAP2K6]; map2k7; map2k4b/map2k4a (dephosphorylation)
- map2k4b/map2k4a --- mapk8ip3; crkl/crk/108248149 [CRK]; flna; arrb1/108250682 [ARRB]
- map2k4b/map2k4a phosphorylates mapk10/mapk8a/mapk9
- 108241241 [MAP2K6]/108245617 [MAP2K6] phosphorylates mapk13 group (mapk13, mapk12a, mapk14a, mapk14b, mapk12b, mapk11, zgc:171775)
- mapk13 group phosphorylates atf2, elk1, tp53, elk4, ddit3, max/108232653 [MAX], mef2cb, mapkapk5, mapkapk2a/mapkapk3/108235731 [MAPKAPK3], rps6ka5/rps6ka4 and cdc25b
- rps6ka5/rps6ka4 phosphorylates atf4a/atf4b
- mapkapk2a/mapkapk3/108235731 [MAPKAPK3] phosphorylates hspb1/108232616 [HSPB1] and atf4a/atf4b
- mapkapk5 phosphorylates hspb1/108232616 [HSPB1]
- 108234805 [MAPK8IP1] --- mapk10/mapk8a/mapk9; map2k7; 108239385 [MAP3K11]
- 108239385 [MAP3K11] --- mapk8ip3
- 108239385 [MAP3K11] phosphorylates map2k7
- dusp16 group (dusp16, dusp7, dusp4, dusp2, dusp8a, dusp5, dusp10, 108232085 [DUSP2S], si:ch211-195b15.8) -| mapk10/mapk8a/mapk9; mapk13 group (dephosphorylation)
- mecom -| mapk10/mapk8a/mapk9
- tnfa -> tnfrsf1a/si:ch211-112c15.8
- tnfrsf1a/si:ch211-112c15.8 is linked to tradd (relation type not given)
- tradd -> traf2b/traf2a/108244062 [TRAF2]
- tradd -> casp3a/108240012 [CASP3] (indirect effect)
- casp3a/108240012 [CASP3] -> stk3/108244950 [STK4]; pak1/pak2b/108228441 [PAK2]
- traf2b/traf2a/108244062 [TRAF2] -> map4k2; map3k5/si:ch211-1i11.3; tab1
- tab1 -> map3k7/108245043 [MAP3K7]
- map3k7/108245043 [MAP3K7] phosphorylates map3k14a, ikbkb group, 108241241 [MAP2K6]/108245617 [MAP2K6] and nlk2
- map3k5/si:ch211-1i11.3 phosphorylates 108241241 [MAP2K6]/108245617 [MAP2K6]
- il1b -> 108244190 [IL1R1]/108249357 [IL1R1]/108229411 [IL1RAP]
- 108244190 [IL1R1]/108249357 [IL1R1]/108229411 [IL1RAP] -> myd88
- myd88 -> irak1/irak4
- irak1/irak4 -> traf6 (indirect effect)
- traf6 --- tab1
- faslg/cd40lg -> fas
- fas -> daxx
- daxx -> map3k5/si:ch211-1i11.3
- tgfb1a group (tgfb1a, tgfb5, tgfb3, 108242427 [TGFB3]) -> tgfbr2b group (tgfbr2b, tgfbr2l, tgfbr1b, 108237979 [TGFBR2])
- tgfbr2b group -> daxx
- map3k12/map3k13/108231598 [MAP3K12] phosphorylates map2k7
- map3k20a/108239514 [ZAK] phosphorylates map2k7
- akt1 group (akt1, akt2, akt3a, akt3b) -| map3k5/si:ch211-1i11.3; map2k4b/map2k4a (phosphorylation)
- ptprr group -| mapk10/mapk8a/mapk9; mapk13 group (dephosphorylation)
- gadd45ga group (gadd45ga, gadd45aa, gadd45ab, gadd45gb.1, 108233341 [GADD45], 108246648 [GADD45]) -> map3k4
- map3k4 -> 108241241 [MAP2K6]/108245617 [MAP2K6] (phosphorylation)
- tab2 --- traf6
- tab2 -> map3k7/108245043 [MAP3K7]
- ecsit --- traf6
- taok3b group (taok3b, taok3a, taok1a, taok2b, 108248489 [TAO]) -> 108241241 [MAP2K6]/108245617 [MAP2K6] (phosphorylation)
- ppm1ba/ppm1bb -| map3k7/108245043 [MAP3K7] (dephosphorylation)
- ppp5c -| map3k5/si:ch211-1i11.3 (dephosphorylation)
- map2k5 phosphorylates mapk7
- mapk7 phosphorylates nr4a1/108235662 [NR4A1]

Genes
- casp3a (108234461): caspase-3a [K02187; EC 3.4.22.56]
- 108240012: caspase-3 [K02187; EC 3.4.22.56]
- daxx (108242676): death domain-associated protein 6 [K02308]
- nfkb1 (108228584): nuclear factor NF-kappa-B p105 subunit [K02580]
- ngfb (108231487): nerve growth factor [K02582]
- ngfa (108235167): neurotrophin-7 isoform X1 [K02582]
- ngfra (108237797): tumor necrosis factor receptor superfamily member 16 [K02583]
- nradd (108241915): tumor necrosis factor receptor superfamily member 16 [K02583]
- ngfrb (108249417): nerve growth factor receptor b [K02583]
- prkcab (108239241): protein kinase C alpha type isoform X1 [K02677; EC 2.7.11.13]
- prkcaa (108247229): protein kinase C, alpha, a isoform X1 [K02677; EC 2.7.11.13]
- 108239982: GTPase HRas [K02833]
- sos2 (108233978): son of sevenless [K03099]
- 108250452: son of sevenless [K03099]
- tnfa (108248581): tumor necrosis factor a (TNF superfamily, member 2) [K03156]
- tnfrsf1a (108235424): tumor necrosis factor receptor superfamily member 1A [K03158]
- si:ch211-112c15.8 (108236809): tumor necrosis factor receptor superfamily member 1A isoform X1 [K03158]
- tradd (108251103): tumor necrosis factor receptor type 1-associated DEATH domain protein [K03171]
- traf2b (108230862): TNF receptor-associated factor 2 isoform X1 [K03173; EC 2.3.2.27]
- 108244062: TNF receptor-associated factor 2 [K03173; EC 2.3.2.27]
- traf2a (108249884): TNF receptor-associated factor 2 [K03173; EC 2.3.2.27]
- traf6 (108234801): TNF receptor-associated factor 6 [K03175; EC 2.3.2.27]
- ntrk1 (108246005): high affinity nerve growth factor receptor [K03176; EC 2.7.10.1]
- 108228473: heat shock 70 kDa protein 1-like [K03283]
- hspa1b (108236850): heat shock protein family A (Hsp70) member 1B [K03283]
- hsc70 (108241987): heat shock cognate 71 kDa protein [K03283]
- hspa8b (108243113): heat shock protein family A (Hsp70) member 8b [K03283]
- hspa8 (108249515): heat shock cognate 71 kDa protein [K03283]
- 108251650: heat shock 70 kDa protein 1-like [K03283]
- 108251765: heat shock 70 kDa protein 1-like [K03283]
- cacna1aa (108239282): voltage-dependent P/Q-type calcium channel subunit alpha-1A isoform X1 [K04344]
- cacna1ab (108247309): calcium channel, voltage-dependent, P/Q type, alpha 1A subunit, b isoform X8 [K04344]
- prkacba (108234385): protein kinase, cAMP-dependent, catalytic, beta a isoform X1 [K04345; EC 2.7.11.11]
- prkacbb (108239664): protein kinase, cAMP-dependent, catalytic, beta b isoform X1 [K04345; EC 2.7.11.11]
- prkacaa (108241350): protein kinase, cAMP-dependent, catalytic, alpha, genome duplicate a isoform X2 [K04345; EC 2.7.11.11]
- prkacab (108241499): cAMP-dependent protein kinase catalytic subunit alpha [K04345; EC 2.7.11.11]
- gna12a (108231102): guanine nucleotide-binding protein subunit alpha-12 [K04346]
- si:ch211-286b5.5 (108236284): guanine nucleotide-binding protein G(I)/G(S)/G(O) subunit gamma-12 [K04347]
- gng14 (108239333): guanine nucleotide-binding protein G(I)/G(S)/G(O) subunit gamma-12 [K04347]
- gng12a (108244519): guanine nucleotide-binding protein G(I)/G(S)/G(O) subunit gamma-12 [K04347]
- 108234843: serine/threonine-protein phosphatase 2B catalytic subunit alpha isoform [K04348; EC 3.1.3.16]
- ppp3ca (108236996): serine/threonine-protein phosphatase 2B catalytic subunit alpha isoform isoform X1 [K04348; EC 3.1.3.16]
- ppp3cb (108237970): serine/threonine-protein phosphatase 2B catalytic subunit beta isoform isoform X1 [K04348; EC 3.1.3.16]
- ppp3ccb (108242565): protein phosphatase 3, catalytic subunit, gamma isozyme, b isoform X1 [K04348; EC 3.1.3.16]
- ppp3cca (108246435): protein phosphatase 3, catalytic subunit, gamma isozyme, a isoform X1 [K04348; EC 3.1.3.16]
- rasgrf1 (108230026): Ras-specific guanine nucleotide-releasing factor 1 [K04349]
- 108237392: Ras-specific guanine nucleotide-releasing factor 1 [K04349]
- 108237197: RAS guanyl-releasing protein 1 [K04350]
- rasgrp4 (108244670): RAS guanyl-releasing protein 4 isoform X1 [K04350]
- rasa1a (108242834): Ras GTPase-activating protein 1 [K04352]
- 108232056: ras-related protein Rap-1b [K04353]
- bdnf (108250531): brain-derived neurotrophic factor [K04355]
- ntf3 (108245561): neurotrophin 3 [K04356]
- egf (108236662): epidermal growth factor [K04357]
- fgf22 (108230595): fibroblast growth factor 22 [K04358]
- fgf10a (108232617): fibroblast growth factor 10a [K04358]
- 108233283: fibroblast growth factor 6 [K04358]
- fgf10b (108233665): fibroblast growth factor 10b [K04358]
- fgf8b (108236307): fibroblast growth factor 8b [K04358]
- fgf24 (108236626): fibroblast growth factor 24 [K04358]
- fgf6a (108237430): fibroblast growth factor 4B isoform X1 [K04358]
- fgf4 (108237891): fibroblast growth factor 4 [K04358]
- fgf3 (108237892): fibroblast growth factor 3 [K04358]
- fgf20b (108237956): fibroblast growth factor 20b [K04358]
- fgf9 (108238827): fibroblast growth factor 4A [K04358]
- fgf8a (108239148): fibroblast growth factor 8 [K04358]
- 108240034: fibroblast growth factor 4-like [K04358]
- fgf16 (108240527): fibroblast growth factor 16 [K04358]
- fgf20a (108241470): fibroblast growth factor 20a [K04358]
- fgf18a (108242389): fibroblast growth factor 18a isoform X2 [K04358]
- fgf5 (108244539): fibroblast growth factor 5 [K04358]
- fgf17 (108246429): fibroblast growth factor 17 isoform X1 [K04358]
- fgf7 (108246819): fibroblast growth factor 7 [K04358]
- 108237947: platelet-derived growth factor subunit A [K04359]
- pdgfab (108247650): platelet-derived growth factor alpha polypeptide b isoform X1 [K04359]
- ntrk2b (108231044): neurotrophic tyrosine kinase, receptor, type 2b [K04360; EC 2.7.10.1]
- ntrk2a (108234558): neurotrophic tyrosine kinase, receptor, type 2a isoform X1 [K04360; EC 2.7.10.1]
- egfra (108241698): epidermal growth factor receptor [K04361; EC 2.7.10.1]
- 108250946: melanoma receptor tyrosine-protein kinase [K04361; EC 2.7.10.1]
- fgfr1b (108231094): fibroblast growth factor receptor 1b [K04362; EC 2.7.10.1]
- si:ch211-167j9.5 (108239355): tyrosine kinase receptor Cad96Ca isoform X1 [K04362; EC 2.7.10.1]
- fgfr1a (108247308): fibroblast growth factor receptor 1-A isoform X1 [K04362; EC 2.7.10.1]
- pdgfra (108243392): platelet-derived growth factor receptor alpha [K04363; EC 2.7.10.1]
- grb2b (108236256): growth factor receptor-bound protein 2 [K04364]
- braf (108241884): serine/threonine-protein kinase B-raf [K04365; EC 2.7.11.1]
- raf1a (108232050): raf-1 proto-oncogene, serine/threonine kinase a isoform X1 [K04366; EC 2.7.11.1]
- map2k1 (108230045): dual specificity mitogen-activated protein kinase kinase 1 [K04368; EC 2.7.12.2]
- map2k2a (108230840): dual specificity mitogen-activated protein kinase kinase 2a [K04369; EC 2.7.12.2]
- lamtor3 (108245021): ragulator complex protein LAMTOR3 [K04370]
- mapk3 (108242980): mitogen-activated protein kinase 3 [K04371; EC 2.7.11.24]
- mapk1 (108244549): mitogen-activated protein kinase 1 [K04371; EC 2.7.11.24]
- mknk1 (108230555): MAP kinase-interacting serine/threonine-protein kinase 1 [K04372; EC 2.7.11.1]
- mknk2b (108238426): MAP kinase-interacting serine/threonine-protein kinase 2b [K04372; EC 2.7.11.1]
- rps6ka1 (108236745): ribosomal protein S6 kinase alpha-1 isoform X1 [K04373; EC 2.7.11.1]
- rps6kal (108237995): ribosomal protein S6 kinase alpha-6 isoform X1 [K04373; EC 2.7.11.1]
- 108250473: ribosomal protein S6 kinase alpha-2-like [K04373; EC 2.7.11.1]
- rps6ka3b (108250624): ribosomal protein S6 kinase alpha-3 isoform X1 [K04373; EC 2.7.11.1]
- atf4a (108231541): cyclic AMP-dependent transcription factor ATF-4 isoform X1 [K04374]
- atf4b (108236059): activating transcription factor 4b [K04374]
- elk1 (108228843): ETS domain-containing protein Elk-1 [K04375]
- elk4 (108250414): ETS domain-containing protein Elk-4 isoform X1 [K04376]
- myca (108230277): transcriptional regulator Myc-A [K04377]
- mych (108249494): myelocytomatosis oncogene homolog [K04377]
- 108251479: transcriptional regulator Myc-B [K04377]
- srfb (108240672): serum response factor b isoform X1 [K04378]
- 108251136: serum response factor isoform X1 [K04378]
- fosaa (108233178): proto-oncogene c-Fos [K04379]
- fosab (108242438): v-fos FBJ murine osteosarcoma viral oncogene homolog Ab [K04379]
- si:ch211-153j24.3 (108242442): proto-oncogene c-Fos [K04379]
- maptb (108243197): microtubule-associated protein tau [K04380]
- mapta (108251042): microtubule-associated protein tau [K04380]
- stmn1b (108245970): stathmin 1 [K04381]
- 108249018: stathmin 1 [K04381]
- 108244190: interleukin-1 receptor type 1 isoform X1 [K04386]
- 108249357: interleukin-1 receptor-like 1 isoform X1 [K04386]
- 108237979: TGF-beta receptor type-2-like [K04388; EC 2.7.11.30]
- tgfbr2b (108247742): TGF-beta receptor type-2 isoform X1 [K04388; EC 2.7.11.30]
- tgfbr2l (108247801): TGF-beta receptor type-2 isoform X1 [K04388; EC 2.7.11.30]
- faslg (108230718): tumor necrosis factor ligand superfamily member 6 [K04389]
- cd40lg (108231281): CD40 ligand [K04389]
- fas (108243471): tumor necrosis factor receptor superfamily member 6 [K04390]
- 108239271: ras-related C3 botulinum toxin substrate 1 [K04392]
- 108235453: cell division control protein 42 homolog [K04393]
- 108235454: cell division control protein 42 homolog [K04393]
- 108242678: cell division control protein 42 homolog [K04393]
- 108233341: growth arrest and DNA damage-inducible protein GADD45 beta-like [K04402]
- gadd45ga (108233587): growth arrest and DNA-damage-inducible, gamma a [K04402]
- gadd45aa (108244486): growth arrest and DNA-damage-inducible, alpha, a [K04402]
- gadd45ab (108246248): growth arrest and DNA-damage-inducible, alpha, b [K04402]
- 108246648: growth arrest and DNA damage-inducible protein GADD45 beta [K04402]
- gadd45gb.1 (108250912): growth arrest and DNA-damage-inducible, gamma b, tandem duplicate 1 [K04402]
- tab1 (108232138): TAK1-binding protein 1 [K04403]
- tab2 (108246525): TAK1-binding protein 2 [K04404]
- ecsit (108242262): evolutionarily conserved signaling intermediate in Toll pathway [K04405]
- 108244385: mitogen-activated protein kinase kinase kinase kinase 3 isoform X1 [K04406; EC 2.7.11.1]
- si:zfos-2326c3.2 (108240039): mitogen-activated protein kinase kinase kinase kinase 4 isoform X1 [K04407; EC 2.7.11.1]
- 108244147: mitogen-activated protein kinase kinase kinase kinase 4 isoform X1 [K04407; EC 2.7.11.1]
- 108244197: mitogen-activated protein kinase kinase kinase kinase 4 isoform X1 [K04407; EC 2.7.11.1]
- pak1 (108248931): serine/threonine-protein kinase PAK 1 [K04409; EC 2.7.11.1]
- 108228441: serine/threonine-protein kinase PAK 2 [K04410; EC 2.7.11.1]
- pak2b (108243432): serine/threonine-protein kinase PAK 2b [K04410; EC 2.7.11.1]
- 108244950: serine/threonine kinase 4 [K04411]
- stk3 (108242124): serine/threonine kinase 3 [K04412]
- map4k2 (108242309): mitogen-activated protein kinase kinase kinase kinase 2 isoform X1 [K04414; EC 2.7.11.1]
- map3k8 (108247128): mitogen-activated protein kinase kinase kinase 8 [K04415; EC 2.7.11.25]
- map3k9 (108237522): mitogen-activated protein kinase kinase kinase 9 isoform X1 [K04417; EC 2.7.11.25]
- map3k10 (108240940): mitogen-activated protein kinase kinase kinase 10 [K04418; EC 2.7.11.25]
- 108239385: mitogen-activated protein kinase kinase kinase 11 [K04419; EC 2.7.11.25]
- map3k2 (108246834): mitogen-activated protein kinase kinase kinase 2 isoform X1 [K04420; EC 2.7.11.25]
- map3k22 (108230337): mitogen-activated protein kinase kinase kinase 22 [K04421; EC 2.7.11.25]
- map3k3 (108237722): mitogen-activated protein kinase kinase kinase 3 [K04421; EC 2.7.11.25]
- map3k13 (108240785): mitogen-activated protein kinase kinase kinase 13 [K04422; EC 2.7.11.25]
- 108231598: mitogen-activated protein kinase kinase kinase 12 [K04423; EC 2.7.11.25]
- map3k12 (108232129): mitogen-activated protein kinase kinase kinase 12 [K04423; EC 2.7.11.25]
- 108239514: tyrosine-protein kinase abl-1-like isoform X1 [K04424; EC 2.7.11.25]
- map3k20a (108239697): mitogen-activated protein kinase kinase kinase 20 [K04424; EC 2.7.11.25]
- map3k5 (108233483): mitogen-activated protein kinase kinase kinase 5 [K04426; EC 2.7.11.25]
- si:ch211-1i11.3 (108240373): mitogen-activated protein kinase kinase kinase 5 [K04426; EC 2.7.11.25]
- 108245043: mitogen-activated protein kinase kinase kinase 7-like isoform X1 [K04427; EC 2.7.11.25]
- map3k7 (108251536): mitogen-activated protein kinase kinase kinase 7 isoform X1 [K04427; EC 2.7.11.25]
- map3k4 (108234108): mitogen-activated protein kinase kinase kinase 4 isoform X3 [K04428; EC 2.7.11.25]
- taok3b (108232730): serine/threonine-protein kinase TAO3 [K04429; EC 2.7.11.1]
- taok3a (108242811): serine/threonine-protein kinase TAO3 isoform X1 [K04429; EC 2.7.11.1]
- taok1a (108246328): serine/threonine-protein kinase TAO1 [K04429; EC 2.7.11.1]
- 108248489: serine/threonine-protein kinase TAO1 [K04429; EC 2.7.11.1]
- taok2b (108248507): serine/threonine-protein kinase TAO2 isoform X1 [K04429; EC 2.7.11.1]
- map2k4b (108235888): dual specificity mitogen-activated protein kinase kinase 4b isoform X1 [K04430; EC 2.7.12.2]
- map2k4a (108243254): dual specificity mitogen-activated protein kinase kinase 4a [K04430; EC 2.7.12.2]
- map2k7 (108242723): dual specificity mitogen-activated protein kinase kinase 7 isoform X1 [K04431; EC 2.7.12.2]
- 108241241: dual specificity mitogen-activated protein kinase kinase 6-like [K04433; EC 2.7.12.2]
- 108245617: dual specificity mitogen-activated protein kinase kinase 6 [K04433; EC 2.7.12.2]
- 108234805: mitogen-activated protein kinase 8 interacting protein 1 [K04434]
- mapk8ip3 (108242961): mitogen-activated protein kinase 8 interacting protein 3 [K04436]
- flna (108249180): filamin-A [K04437]
- crkl (108232740): C-crk adapter molecule crk [K04438]
- crk (108246548): C-crk adapter molecule crk [K04438]
- 108248149: C-crk adapter molecule crk [K04438]
- arrb1 (108228275): beta-arrestin-1 isoform X1 [K04439]
- 108250682: arrestin red cell isoform X3 [K04439]
- mapk10 (108230987): mitogen-activated protein kinase 10 isoform X1 [K04440; EC 2.7.11.24]
- mapk8a (108234067): mitogen-activated protein kinase 8 isoform X1 [K04440; EC 2.7.11.24]
- mapk9 (108240588): mitogen-activated protein kinase 9 isoform X1 [K04440; EC 2.7.11.24]
- mapk13 (108233125): mitogen-activated protein kinase 13 isoform X1 [K04441; EC 2.7.11.24]
- zgc:171775 (108233159): STKc_p38 domain-containing protein [K04441; EC 2.7.11.24]
- mapk12a (108237567): mitogen-activated protein kinase 12 [K04441; EC 2.7.11.24]
- mapk14a (108244594): mitogen-activated protein kinase 14A isoform X1 [K04441; EC 2.7.11.24]
- mapk14b (108246862): mitogen-activated protein kinase 14B isoform X1 [K04441; EC 2.7.11.24]
- mapk12b (108251045): mitogen-activated protein kinase 12b isoform X1 [K04441; EC 2.7.11.24]
- mapk11 (108251047): mitogen-activated protein kinase 11 isoform X1 [K04441; EC 2.7.11.24]
- mapkapk5 (108233538): MAP kinase-activated protein kinase 5 [K04442; EC 2.7.11.1]
- mapkapk2a (108235782): MAP kinase-activated protein kinase 2 [K04443; EC 2.7.11.1]
- 108235731: MAP kinase-activated protein kinase 2 isoform X1 [K04444; EC 2.7.11.1]
- mapkapk3 (108241209): MAP kinase-activated protein kinase 3 isoform X1 [K04444; EC 2.7.11.1]
- rps6ka5 (108239097): ribosomal protein S6 kinase alpha-5 isoform X1 [K04445; EC 2.7.11.1]
- 108229266: nuclear factor of activated T-cells, cytoplasmic 1 [K04446]
- 108234144: nuclear factor of activated T-cells, cytoplasmic 1 [K04446]
- jun (108230559): transcription factor AP-1 [K04448]
- 108238338: transcription factor AP-1 [K04448]
- jund (108234265): transcription factor jun-D [K04449]
- 108244831: transcription factor jun-D-like [K04449]
- atf2 (108239783): cyclic AMP-dependent transcription factor ATF-2 [K04450]
- tp53 (108228351): cellular tumor antigen p53 isoform X1 [K04451]
- ddit3 (108231469): DNA damage-inducible transcript 3 protein [K04452]
- 108232653: protein max [K04453]
- max (108233473): protein max isoform X1 [K04453]
- mef2cb (108242828): myocyte enhancer factor 2cb isoform X1 [K04454]
- 108232616: heat shock protein beta-1 [K04455]
- hspb1 (108233801): heat shock protein beta-1 [K04455]
- akt1 (108236811): RAC-alpha serine/threonine-protein kinase [K04456; EC 2.7.11.1]
- akt2 (108238174): RAC-beta serine/threonine-protein kinase [K04456; EC 2.7.11.1]
- akt3a (108244154): RAC-gamma serine/threonine-protein kinase isoform X1 [K04456; EC 2.7.11.1]
- akt3b (108246299): RAC-gamma serine/threonine-protein kinase [K04456; EC 2.7.11.1]
- ppm1aa (108235771): protein phosphatase 1A isoform X2 [K04457; EC 3.1.3.16]
- ppm1na (108240954): protein phosphatase, Mg2+/Mn2+ dependent, 1Na (putative) [K04457; EC 3.1.3.16]
- ppm1nb (108247416): protein phosphatase, Mg2+/Mn2+ dependent, 1Nb (putative) [K04457; EC 3.1.3.16]
- ptprr (108249722): receptor-type tyrosine-protein phosphatase R [K04458; EC 3.1.3.48]
- dusp16 (108229773): dual specificity protein phosphatase 16 [K04459; EC 3.1.3.16, 3.1.3.48]
- dusp7 (108231667): dual specificity protein phosphatase 7 [K04459; EC 3.1.3.16, 3.1.3.48]
- 108232085: dual specificity protein phosphatase 7 [K04459; EC 3.1.3.16, 3.1.3.48]
- dusp4 (108232544): dual specificity protein phosphatase 4 [K04459; EC 3.1.3.16, 3.1.3.48]
- dusp2 (108233602): dual specificity protein phosphatase 2 [K04459; EC 3.1.3.16, 3.1.3.48]
- dusp8a (108237531): dual specificity protein phosphatase 8a isoform X1 [K04459; EC 3.1.3.16, 3.1.3.48]
- dusp5 (108241439): dual specificity protein phosphatase 5 [K04459; EC 3.1.3.16, 3.1.3.48]
- si:ch211-195b15.8 (108248462): dual specificity protein phosphatase 16 [K04459; EC 3.1.3.16, 3.1.3.48]
- ppp5c (108248399): serine/threonine-protein phosphatase 5 [K04460; EC 3.1.3.16]
- ppm1ba (108244636): protein phosphatase 1B isoform X1 [K04461; EC 3.1.3.16]
- ppm1bb (108248884): protein phosphatase 1bb isoform X1 [K04461; EC 3.1.3.16]
- mecom (108240489): histone-lysine N-methyltransferase MECOM isoform X1 [K04462; EC 2.1.1.367]
- map2k5 (108237850): dual specificity mitogen-activated protein kinase kinase 5 [K04463; EC 2.7.12.2]
- mapk7 (108237269): mitogen-activated protein kinase 7 [K04464; EC 2.7.11.24]
- 108235662: nuclear receptor subfamily 4 group A member 1-like [K04465]
- nr4a1 (108237592): nuclear receptor subfamily 4 group A member 1 [K04465]
- map3k14a (108246150): mitogen-activated protein kinase kinase kinase 14 [K04466; EC 2.7.11.25]
- 108234021: inhibitor of nuclear factor kappa-B kinase subunit alpha-like [K04467; EC 2.7.11.10]
- 108250658: inhibitor of nuclear factor kappa-B kinase subunit alpha [K04467; EC 2.7.11.10]
- nlk2 (108248064): serine/threonine-protein kinase NLK [K04468; EC 2.7.11.24]
- nfkb2 (108246223): nuclear factor NF-kappa-B p100 subunit isoform X1 [K04469]
- il1b (108242738): interleukin-1 beta [K04519]
- insb (108237967): insulin [K04526]
- 108238926: insulin [K04526]
- ins (108250678): insulin [K04526]
- insrb (108230621): insulin receptor b [K04527; EC 2.7.10.1]
- insra (108232893): insulin receptor a isoform X1 [K04527; EC 2.7.10.1]
- tgfbr1b (108248259): TGF-beta receptor type-1b [K04674; EC 2.7.11.30]
- 108229411: interleukin-1 receptor accessory protein [K04723]
- myd88 (108230293): myeloid differentiation primary response protein MyD88 [K04729]
- irak1 (108228236): interleukin-1 receptor-associated kinase 1 [K04730; EC 2.7.11.1]
- irak4 (108246966): interleukin-1 receptor-associated kinase 4 [K04733; EC 2.7.11.1]
- rela (108239405): transcription factor p65 isoform X1 [K04735]
- cacna1ba (108245630): calcium channel, voltage-dependent, N type, alpha 1B subunit, a isoform X5 [K04849]
- cacna1bb (108251447): voltage-dependent N-type calcium channel subunit alpha-1B [K04849]
- cacna1c (108235074): voltage-dependent L-type calcium channel subunit alpha-1C isoform X1 [K04850]
- cacna1db (108236775): voltage-dependent L-type calcium channel subunit alpha-1D isoform X1 [K04851]
- cacna1da (108247381): calcium channel, voltage-dependent, L type, alpha 1D subunit, a isoform X1 [K04851]
- cacna1ea (108230731): voltage-dependent R-type calcium channel subunit alpha-1E isoform X1 [K04852]
- cacna1eb (108241673): voltage-dependent R-type calcium channel subunit alpha-1E isoform X4 [K04852]
- 108228711: voltage-dependent L-type calcium channel subunit alpha-1F [K04853]
- 108232078: voltage-dependent L-type calcium channel subunit alpha-1D isoform X1 [K04853]
- cacna1g (108235878): voltage-dependent T-type calcium channel subunit alpha-1G isoform X1 [K04854]
- cacna1ha (108242978): voltage-dependent T-type calcium channel subunit alpha-1I isoform X1 [K04855]
- 108231691: voltage-dependent T-type calcium channel subunit alpha-1I [K04856]
- cacna1ia (108239292): voltage-dependent T-type calcium channel subunit alpha-1I isoform X1 [K04856]
- 108248000: voltage-dependent T-type calcium channel subunit alpha-1H-like [K04856]
- 108244587: dihydropyridine-sensitive L-type skeletal muscle calcium channel subunit alpha-1 [K04857]
- 108230132: voltage-dependent calcium channel subunit alpha-2/delta-1 isoform X1 [K04858]
- cacna2d1a (108235077): voltage-dependent calcium channel subunit alpha-2/delta-1a isoform X1 [K04858]
- cacna2d2a (108231343): voltage-dependent calcium channel subunit alpha-2/delta-2a isoform X1 [K04859]
- 108247395: voltage-dependent calcium channel subunit alpha-2/delta-2-like isoform X2 [K04859]
- cacna2d3a (108235237): voltage-dependent calcium channel subunit alpha-2/delta-3 isoform X1 [K04860]
- 108247370: voltage-dependent calcium channel subunit alpha-2/delta-3-like [K04860]
- cacna2d4a (108235065): voltage-dependent calcium channel subunit alpha-2/delta-4 isoform X1 [K04861]
- 108248114: voltage-dependent calcium channel subunit alpha-2/delta-4 [K04861]
- cacnb1 (108237774): voltage-dependent L-type calcium channel subunit beta-1 isoform X1 [K04862]
- cacnb2a (108230434): voltage-dependent L-type calcium channel subunit beta-2 isoform X2 [K04863]
- 108232107: voltage-dependent L-type calcium channel subunit beta-3 isoform X1 [K04864]
- cacnb4a (108238841): voltage-dependent L-type calcium channel subunit beta-4a isoform X1 [K04865]
- 108244163: voltage-dependent L-type calcium channel subunit beta-4 isoform X1 [K04865]
- cacng1b (108239284): voltage-dependent calcium channel gamma-1 subunit [K04866]
- cacng1a (108247231): calcium channel, voltage-dependent, gamma subunit 1a [K04866]
- 108230331: voltage-dependent calcium channel gamma-2 subunit [K04867]
- cacng2a (108237679): calcium channel, voltage-dependent, gamma subunit 2a [K04867]
- cacng3b (108236209): voltage-dependent calcium channel gamma-3 subunit [K04868]
- cacng3a (108250902): voltage-dependent calcium channel gamma-3 subunit [K04868]
- 108239183: voltage-dependent calcium channel gamma-4 subunit-like [K04869]
- 108247208: voltage-dependent calcium channel gamma-4 subunit [K04869]
- cacng5b (108239263): voltage-dependent calcium channel gamma-5 subunit [K04870]
- 108247201: voltage-dependent calcium channel gamma-5 subunit [K04870]
- cacng6b (108235311): voltage-dependent calcium channel gamma-6 subunit [K04871]
- 108242692: voltage-dependent calcium channel gamma-6 subunit [K04871]
- cacng7b (108235317): voltage-dependent calcium channel gamma-7 subunit [K04872]
- cacng7a (108242627): calcium channel, voltage-dependent, gamma subunit 7a [K04872]
- cacng8b (108235534): voltage-dependent calcium channel gamma-4 subunit [K04873]
- 108242680: voltage-dependent calcium channel gamma-4 subunit-like [K04873]
- erbb2 (108248942): receptor tyrosine-protein kinase erbB-2 [K05083; EC 2.7.10.1]
- erbb3b (108235300): receptor tyrosine-protein kinase erbB-3b isoform X1 [K05084; EC 2.7.10.1]
- erbb3a (108235724): receptor tyrosine-protein kinase erbB-3a isoform X1 [K05084; EC 2.7.10.1]
- 108240414: receptor tyrosine-protein kinase erbB-4 [K05085; EC 2.7.10.1]
- 108242203: receptor tyrosine-protein kinase erbB-4 isoform X1 [K05085; EC 2.7.10.1]
- igf1ra (108230129): insulin-like growth factor 1a receptor [K05087; EC 2.7.10.1]
- igf1rb (108243323): insulin-like growth factor 1b receptor [K05087; EC 2.7.10.1]
- 108228837: platelet-derived growth factor receptor beta [K05089; EC 2.7.10.1]
- pdgfrb (108240544): platelet-derived growth factor receptor beta isoform X1 [K05089; EC 2.7.10.1]
- 108228290: macrophage colony-stimulating factor 1 receptor 2 [K05090; EC 2.7.10.1]
- csf1ra (108240545): macrophage colony-stimulating factor 1 receptor [K05090; EC 2.7.10.1]
- kitb (108241514): KIT proto-oncogene, receptor tyrosine kinase b [K05091; EC 2.7.10.1]
- kita (108243393): mast/stem cell growth factor receptor kita isoform X1 [K05091; EC 2.7.10.1]
- flt3 (108230288): receptor-type tyrosine-protein kinase FLT3 [K05092; EC 2.7.10.1]
- fgfr2 (108240654): fibroblast growth factor receptor 2 isoform X1 [K05093; EC 2.7.10.1]
- fgfr3 (108249920): fibroblast growth factor receptor 3 isoform X1 [K05094; EC 2.7.10.1]
- fgfr4 (108238084): fibroblast growth factor receptor 4 [K05095; EC 2.7.10.1]
- flt1 (108230231): vascular endothelial growth factor receptor 1 isoform X2 [K05096; EC 2.7.10.1]
- kdrl (108231416): vascular endothelial growth factor receptor kdr-like isoform X1 [K05096; EC 2.7.10.1]
- flt4 (108242065): vascular endothelial growth factor receptor 3 isoform X1 [K05097; EC 2.7.10.1]
- kdr (108243429): vascular endothelial growth factor receptor 2 isoform X1 [K05098; EC 2.7.10.1]
- met (108248206): hepatocyte growth factor receptor [K05099; EC 2.7.10.1]
- epha2a (108231377): ephrin type-A receptor 2a [K05103; EC 2.7.10.1]
- epha2b (108233115): ephrin type-A receptor 2 isoform X2 [K05103; EC 2.7.10.1]
- ret (108240623): proto-oncogene tyrosine-protein kinase receptor Ret isoform X1 [K05126; EC 2.7.10.1]
- vegfba (108231395): vascular endothelial growth factor A [K05448]
- 108231808: snake venom vascular endothelial growth factor toxin HF [K05448]
- vegfab (108247685): vascular endothelial growth factor Ab isoform X2 [K05448]
- vegfd (108228661): vascular endothelial growth factor C/D [K05449]
- 108245003: vascular endothelial growth factor C/D [K05449]
- vegfc (108249909): vascular endothelial growth factor C/D [K05449]
- pdgfc (108236624): platelet derived growth factor C/D [K05450]
- pdgfd (108244637): platelet derived growth factor C/D [K05450]
- gdnfa (108232704): glial cell derived neurotrophic factor [K05452]
- 108234523: glial cell derived neurotrophic factor [K05452]
- 108228312: insulin-like growth factor 1 [K05459]
- igf1 (108233311): insulin-like growth factor 1 [K05459]
- hgfb (108229905): hepatocyte growth factor [K05460]
- hgfa (108235047): hepatocyte growth factor a [K05460]
- 108235061: KIT ligand [K05461]
- kitlga (108250238): KIT ligand [K05461]
- efna5b (108233754): ephrin-A5b isoform X1 [K05462]
- efna3a (108238066): ephrin-A3 [K05462]
- efna1a (108238182): ephrin-A1a [K05462]
- 108239078: ephrin-A2 isoform X2 [K05462]
- efna1b (108241026): ephrin-A1b [K05462]
- efna3b (108241032): ephrin-A3b isoform X1 [K05462]
- si:dkey-246i14.3 (108241142): ephrin-A4 isoform X1 [K05462]
- 108245748: ephrin-A5b [K05462]
- 108248660: ephrin-A2 [K05462]
- angpt4 (108244896): angiopoietin 1 [K05465]
- angpt2a (108233938): angiopoietin 2 [K05466]
- angpt2b (108240839): angiopoietin 2 [K05466]
- cdc25b (108246065): M-phase inducer phosphatase 2 isoform X1 [K05866; EC 3.1.3.48]
- ppp3r1a (108247263): calcineurin subunit B type 1 [K06268]
- ikbkb (108233707): inhibitor of nuclear factor kappa-B kinase subunit beta [K07209; EC 2.7.11.10]
- ikbkg (108249185): NF-kappa-B essential modulator [K07210]
- kras (108239964): GTPase KRas isoform X1 [K07827]
- zgc:55558 (108243005): zgc:55558 [K07827]
- rras2 (108229600): ras-related protein R-Ras2 [K07830]
- rras (108248470): ras-related protein R-Ras [K07830]
- mrasa (108238565): ras-related protein M-Ras [K07831]
- rac2 (108231305): Ras-related C3 botulinum toxin substrate 2 [K07860]
- rac3b (108245165): Ras-related C3 botulinum toxin substrate 3 [K07861]
- rapgef2b (108236655): Rap guanine nucleotide exchange factor 2 [K08018]
- nf1a (108245333): neurofibromin 1 [K08052]
- rasa2 (108240450): Ras GTPase-activating protein 2 [K08053]
- tgfa (108231156): transforming growth factor, alpha [K08774]
- araf (108249882): serine/threonine-protein kinase A-Raf [K08845; EC 2.7.11.1]
- relb (108240923): transcription factor RelB isoform X1 [K09253]
- 108233667: amphiregulin-like [K09782]
- 108233675: epiregulin [K09784]
- rasgrf2b (108233744): Ras-specific guanine nucleotide-releasing factor 2 [K12326]
- rasgrf2a (108245394): Ras-specific guanine nucleotide-releasing factor 2 [K12326]
- 108239371: RAS guanyl-releasing protein 2 isoform X1 [K12361]
- rasgrp3 (108242469): ras guanyl-releasing protein 3 [K12362]
- tgfb1a (108228916): transforming growth factor, beta 1a [K13375]
- tgfb5 (108231423): transforming growth factor beta-2 proprotein [K13376]
- tgfb3 (108235253): transforming growth factor beta-3 proprotein [K13377]
- 108242427: transforming growth factor beta-3 proprotein [K13377]
- igf2b (108237538): insulin-like growth factor 2b [K13769]
- pla2g4ab (108238355): cytosolic phospholipase A2 [K16342; EC 3.1.1.4]
- 108245365: cytosolic phospholipase A2 gamma [K16342; EC 3.1.1.4]
- rps6ka4 (108233910): ribosomal protein S6 kinase alpha-4 [K16510; EC 2.7.11.1]
- pgfb (108236961): placenta growth factor [K16859]
- nfatc3a (108237384): nuclear factor of activated T-cells, cytoplasmic 3 isoform X1 [K17333]
- 108248250: nuclear factor of activated T-cells, cytoplasmic 3 isoform X1 [K17333]
- pdgfba (108232032): putative mediator of RNA polymerase II transcription subunit 12 [K17386]
- map3k21 (108245069): mitogen-activated protein kinase kinase kinase 21 [K17534; EC 2.7.11.25]
- 108247083: dual specificity protein phosphatase 3-like [K17614; EC 3.1.3.16, 3.1.3.48]
- dusp3a (108247387): dual specificity protein phosphatase 3 [K17614; EC 3.1.3.16, 3.1.3.48]
- ptpn5 (108237439): tyrosine-protein phosphatase non-receptor type 5 [K18018; EC 3.1.3.48]
- 108245777: tyrosine-protein phosphatase non-receptor type 7 [K18019; EC 3.1.3.48]
- 108238930: fibroblast growth factor 1 isoform X1 [K18496]
- fgf1a (108240579): putative fibroblast growth factor 1 [K18496]
- fgf2 (108236605): fibroblast growth factor 2 [K18497]
- 108230652: protein kinase C beta type isoform X1 [K19662; EC 2.7.11.13]
- prkcbb (108236219): protein kinase C beta type isoform X1 [K19662; EC 2.7.11.13]
- prkcg (108235495): protein kinase C alpha type [K19663; EC 2.7.11.13]
- dusp10 (108233462): dual specificity protein phosphatase 10 [K20216; EC 3.1.3.16, 3.1.3.48]
- dusp1 (108242066): dual specificity protein phosphatase 1 [K21278; EC 3.1.3.16, 3.1.3.48]
- dusp6 (108248253): dual specificity protein phosphatase 6 [K21946; EC 3.1.3.16, 3.1.3.48]
- fgf23 (108233282): fibroblast growth factor 23 [K22428]
- 108237499: uncharacterized protein LOC108237499 [K22428]
- fgf21 (108237167): fibroblast growth factor 21 [K22429]
- fgf19 (108237895): fibroblast growth factor 19 [K22603]
- nrtn (108232825): neurturin [K25414]
- 108244491: artemin [K25415]
- 119616868: persephin [K25416]
